Organism: Lactuca sativa
Source: MapMan bin assignment (PLAZA 5.0)

Genes assigned to this bin (2):
- Lsat_1_v5_gn_7_44340
- Lsat_1_v5_gn_8_61340

MapMan bin: Cytoskeleton organisation > microfilament network > actin polymerisation > Arp2/3 actin polymerization initiation complex > component ArpC3
Identifier: 20.2.2.1.5
Parent bin: Cytoskeleton organisation > microfilament network > actin polymerisation > Arp2/3 actin polymerization initiation complex
